ABC transporters - Halalkalibacter krulwichiae
KEGG pathway bkw02010
Organism: Halalkalibacter krulwichiae (Prokaryotes > Bacteria > Bacilli > Halalkalibacter)
Projected from a reference pathway through KEGG orthologs, so not all of it need apply to this organism.
Class: Environmental Information Processing > Membrane transport

Interactions and regulation (reference wiring, genes placed by orthology):
Orthophosphate is linked to the complex of pstB3 + pstA + pstC + pstS (relation type not given).
L-Glutamine is linked to the complex of artM_3 + glnP + glnH (relation type not given).
Orthophosphoric monoester is linked to the complex of metN2 + phnE + phnD (relation type not given).
Lipopolysaccharide is linked to the complex of tagH + tagG (relation type not given).
Alkanesulfonate is linked to the complex of cmpD_1 + cmpB + ssuA (relation type not given).
4-Amino-5-hydroxymethyl-2-methylpyrimidine/N-Formyl-4-amino-5-aminomethyl-2-methylpyrimidine is linked to the complex of cmpD_2 + ssuC_1 + BkAM31D_11700 [thiY] (relation type not given).
Fe3+ is linked to the complex of phnU + BkAM31D_01265 [afuA] (relation type not given).
Molybdate is linked to the complex of fbpC2 + modB/fbpC2 + modA (relation type not given).
Bacitracin is linked to the complex of bceA + bceB (relation type not given).
L-Arginine/L-Lysine/L-Histidine is linked to the complex of artP + artQ + artM_1 (relation type not given).
Maltose/Maltodextrin is linked to sugC (relation type not given).
Betaine/Choline/L-Proline is linked to the complex of opuAA + opuAB + opuAC (relation type not given).
Galactose oligosaccharide/Cyclomaltodextrin/Maltodextrin is linked to the complex of sugC + malG + malF + cycB_2 (relation type not given).
L-Valine/L-Leucine/L-Isoleucine is linked to the complex of livF_1/livF_2 + xylG/lptB + BkAM31D_02900 [livM] + livH_1/livH_2 + braC_1/braC_2 (relation type not given).
Melibiose/Raffinose/Isomaltotriose is linked to the complex of sugC + sugB/araQ_4 + lacF_2/ugpA + msmE_4/msmE_1/BkAM31D_09845 [msmE] (relation type not given).
Mannitol/D-Sorbitol is linked to sugC (relation type not given).
D-Methionine is linked to the complex of metN_2/metN_1 + metP_2/metP_1 + metQ_2/metQ_1 (relation type not given).
Urea is linked to the complex of livF_3 + cysA + BkAM31D_24535 [urtC] + livH_3 + amiC (relation type not given).
Sucrose/Maltose/alpha,alpha-Trehalose is linked to sugC (relation type not given).
Nickel(2+) is linked to the complex of oppF_2 + oppD_2 + nikB (relation type not given).
Cellobiose is linked to sugC (relation type not given).
alpha-1,5-L-Arabinobiose/alpha-1,5-L-Arabinotriose/alpha-1,5-L-Arabinotetraose is linked to sugC (relation type not given).
Chitobiose is linked to sugC (relation type not given).
Manganese is linked to mtsA (relation type not given).
Coelichelin/Fe-enterobactin is linked to the complex of yfmC + yusV_2 + fepG (relation type not given).
D-Glucose/D-Mannose is linked to sugC (relation type not given).
Adenosine/Inosine/Uridine is linked to the complex of tmpC_1 + BkAM31D_02075 [nupC] + mglA_1 + BkAM31D_02070 [nupB] (relation type not given).
Zinc cation is linked to the complex of znuC_3 + znuB_1/znuB_2 + znuA (relation type not given).
AI-2/D-Ribose/D-Xylose is linked to the complex of rbsA_3/rbsA_2/mglA_2 + rbsC_2/rbsC_3/rbsC_4 + luxQ_2 group (luxQ_2, rbsB_2, rbsB_3, rbsB_4) (relation type not given).
Biotin is linked to bioY (relation type not given).
Biotin is linked to the complex of ecfT + ecfA1 + bioY + ecfA2_1 (relation type not given).

Genes:
ssuA (BkAM31D_04580): Putative aliphatic sulfonates-binding protein precursor [K15553]
cmpB (BkAM31D_04585): Bicarbonate transport system permease protein CmpB [K15554]
cmpD_1 (BkAM31D_04590): Bicarbonate transport ATP-binding protein CmpD [K15555; EC 7.6.2.14]
BkAM31D_11700: Putative thiamine biosynthesis protein [K15598]
ssuC_1 (BkAM31D_11695): Putative aliphatic sulfonates transport permease protein SsuC [K15599]
cmpD_2 (BkAM31D_11690): Bicarbonate transport ATP-binding protein CmpD [K15600]
modA (BkAM31D_23135): Molybdate-binding periplasmic protein precursor [K02020]
modB (BkAM31D_23140): Molybdenum transport system permease protein ModB [K02018]
fbpC2 (BkAM31D_23150): Fe(3+) ions import ATP-binding protein FbpC 2 [K02017, K02018; EC 7.3.2.5]
BkAM31D_01265: putative binding protein component of ABC iron transporter precursor [K02012]
phnU (BkAM31D_01270): Putative 2-aminoethylphosphonate transport system permease protein PhnU [K02011]
opuAC (BkAM31D_22445): Glycine betaine-binding protein OpuAC precursor [K02002]
opuAB (BkAM31D_22450): Glycine betaine transport system permease protein OpuAB [K02001]
opuAA (BkAM31D_22455): Glycine betaine transport ATP-binding protein OpuAA [K02000; EC 7.6.2.9]
sugC (BkAM31D_15900): Trehalose import ATP-binding protein SugC [K10112; EC 7.5.2.-]
cycB_2 (BkAM31D_15995): Cyclodextrin-binding protein precursor [K15770]
malF (BkAM31D_15990): Maltose transport system permease protein MalF [K15771]
malG (BkAM31D_15985): Maltose transport system permease protein MalG [K15772]
BkAM31D_09845: Bacterial extracellular solute-binding protein [K10117]
msmE_4 (BkAM31D_20830): Multiple sugar-binding protein precursor [K10117]
msmE_1 (BkAM31D_08090): Multiple sugar-binding protein precursor [K10117]
lacF_2 (BkAM31D_09850): Lactose transport system permease protein LacF [K10118]
ugpA (BkAM31D_20825): sn-glycerol-3-phosphate transport system permease protein UgpA [K10118]
sugB (BkAM31D_20820): Trehalose transport system permease protein SugB [K10119]
araQ_4 (BkAM31D_09855): L-arabinose transport system permease protein AraQ [K10119]
tmpC_1 (BkAM31D_02060): Membrane lipoprotein TmpC precursor [K07335]
BkAM31D_02070: beta-methylgalactoside transporter inner membrane component [K23535]
BkAM31D_02075: Branched-chain amino acid transport system / permease component [K23536]
mglA_1 (BkAM31D_02065): Galactose/methyl galactoside import ATP-binding protein MglA [K23537]
luxQ_2 (BkAM31D_16285): Autoinducer 2 sensor kinase/phosphatase LuxQ [K10439]
rbsB_2 (BkAM31D_09800): D-ribose-binding periplasmic protein precursor [K10439]
rbsB_3 (BkAM31D_16260): D-ribose-binding periplasmic protein precursor [K10439]
rbsB_4 (BkAM31D_23580): D-ribose-binding periplasmic protein precursor [K10439]
rbsC_2 (BkAM31D_09815): Ribose transport system permease protein RbsC [K10440]
rbsC_3 (BkAM31D_16245): Ribose transport system permease protein RbsC [K10440]
rbsC_4 (BkAM31D_23585): Ribose transport system permease protein RbsC [K10440]
rbsA_3 (BkAM31D_23590): Ribose import ATP-binding protein RbsA [K10441; EC 7.5.2.7]
rbsA_2 (BkAM31D_16250): Ribose import ATP-binding protein RbsA [K10441; EC 7.5.2.7]
mglA_2 (BkAM31D_09805): Galactose/methyl galactoside import ATP-binding protein MglA [K10441; EC 7.5.2.7]
rbsD (BkAM31D_23595): D-ribose pyranase [K06726; EC 5.4.99.62]
pstS (BkAM31D_17855): Phosphate-binding protein PstS precursor [K02040]
pstC (BkAM31D_17850): Phosphate transport system permease protein PstC [K02037]
pstA (BkAM31D_17845): Phosphate transport system permease protein PstA [K02038]
pstB3 (BkAM31D_17840): Phosphate import ATP-binding protein PstB 3 [K02036; EC 7.3.2.1]
phnD (BkAM31D_13925): Phosphate-import protein PhnD precursor [K02044]
phnE (BkAM31D_13920): Phosphate-import permease protein PhnE [K02042]
metN2 (BkAM31D_13915): Methionine import ATP-binding protein MetN 2 [K02041; EC 7.3.2.2]
glnH (BkAM31D_22560): Glutamine-binding periplasmic protein precursor [K10036]
glnP (BkAM31D_22555): Glutamine transport system permease protein GlnP [K10037]
artM_3 (BkAM31D_22550): Arginine transport ATP-binding protein ArtM [K10038; EC 7.4.2.1]
artP (BkAM31D_05885): Arginine-binding extracellular protein ArtP precursor [K23059]
artQ (BkAM31D_05890): Arginine transport system permease protein ArtQ [K17077]
artM_1 (BkAM31D_05895): Arginine transport ATP-binding protein ArtM [K23060; EC 7.4.2.1]
braC_1 (BkAM31D_02890): Leucine-, isoleucine-, valine-, threonine-, and alanine-binding protein precursor [K01999]
braC_2 (BkAM31D_07575): Leucine-, isoleucine-, valine-, threonine-, and alanine-binding protein precursor [K01999]
livH_1 (BkAM31D_02895): High-affinity branched-chain amino acid transport system permease protein LivH [K01997]
livH_2 (BkAM31D_07580): High-affinity branched-chain amino acid transport system permease protein LivH [K01997]
xylG (BkAM31D_07585): Xylose import ATP-binding protein XylG [K01995]
BkAM31D_02900: leucine/isoleucine/valine transporter permease subunit [K01998]
lptB (BkAM31D_02905): Lipopolysaccharide export system ATP-binding protein LptB [K01995]
livF_1 (BkAM31D_02910): High-affinity branched-chain amino acid transport ATP-binding protein LivF [K01996]
livF_2 (BkAM31D_07590): High-affinity branched-chain amino acid transport ATP-binding protein LivF [K01996]
metQ_2 (BkAM31D_20190): Methionine-binding lipoprotein MetQ precursor [K02073]
metQ_1 (BkAM31D_07895): D-methionine-binding lipoprotein MetQ precursor [K02073]
metP_2 (BkAM31D_20195): Methionine import system permease protein MetP [K02072]
metP_1 (BkAM31D_07905): Methionine import system permease protein MetP [K02072]
metN_2 (BkAM31D_20200): Methionine import ATP-binding protein MetN [K02071]
metN_1 (BkAM31D_07900): Methionine import ATP-binding protein MetN [K02071]
amiC (BkAM31D_24545): Aliphatic amidase expression-regulating protein [K11959]
livH_3 (BkAM31D_24540): High-affinity branched-chain amino acid transport system permease protein LivH [K11960]
BkAM31D_24535: leucine/isoleucine/valine transporter permease subunit [K11961]
cysA (BkAM31D_24530): Sulfate/thiosulfate import ATP-binding protein CysA [K11962]
livF_3 (BkAM31D_24525): High-affinity branched-chain amino acid transport ATP-binding protein LivF [K11963]
nikB (BkAM31D_01680): Nickel transport system permease protein NikB [K15585]
oppD_2 (BkAM31D_01695): Oligopeptide transport ATP-binding protein OppD [K15587; EC 7.2.2.11]
oppF_2 (BkAM31D_01700): Oligopeptide transport ATP-binding protein OppF [K10824; EC 7.2.2.11]
yfmC (BkAM31D_25110): Fe(3+)-citrate-binding protein YfmC precursor [K25286]
fepG (BkAM31D_25125): Ferric enterobactin transport system permease protein FepG [K23187]
yusV_2 (BkAM31D_25130): putative siderophore transport system ATP-binding protein YusV [K23188; EC 7.2.2.17, 7.2.2.-]
mtsA (BkAM31D_01285): Metal ABC transporter substrate-binding lipoprotein precursor [K19975]
znuA (BkAM31D_16770): High-affinity zinc uptake system binding-protein ZnuA precursor [K09815]
znuB_1 (BkAM31D_05540): High-affinity zinc uptake system membrane protein ZnuB [K09816]
znuB_2 (BkAM31D_05545): High-affinity zinc uptake system membrane protein ZnuB [K09816]
znuC_3 (BkAM31D_05535): High-affinity zinc uptake system ATP-binding protein ZnuC [K09817; EC 7.2.2.20]
bioY (BkAM31D_19755): Biotin transporter BioY [K03523]
ecfT (BkAM31D_00890): Energy-coupling factor transporter transmembrane protein EcfT [K16785]
ecfA1 (BkAM31D_00875): Energy-coupling factor transporter ATP-binding protein EcfA1 [K16786; EC 7.-.-.-]
ecfA2_1 (BkAM31D_00880): Energy-coupling factor transporter ATP-binding protein EcfA2 [K16787; EC 7.-.-.-]
tagG (BkAM31D_21480): Teichoic acid translocation permease protein TagG [K09690]
tagH (BkAM31D_21470): Teichoic acids export ATP-binding protein TagH [K09691; EC 7.5.2.14]
bceB (BkAM31D_23955): Bacitracin export permease protein BceB [K11632]
bceA (BkAM31D_23950): Bacitracin export ATP-binding protein BceA [K11631]
ftsX (BkAM31D_20690): Cell division protein FtsX [K09811]
ftsE (BkAM31D_20695): Cell division ATP-binding protein FtsE [K09812]
BkAM31D_07060: hypothetical protein [K16919]
ytrB_1 (BkAM31D_07055): ABC transporter ATP-binding protein YtrB [K16921]
yheI (BkAM31D_14215): putative multidrug resistance ABC transporter ATP-binding/permease protein YheI [K18889]
yheH_2 (BkAM31D_14210): putative multidrug resistance ABC transporter ATP-binding/permease protein YheH [K18890]
bmrA (BkAM31D_07775): Multidrug resistance ABC transporter ATP-binding/permease protein BmrA [K18104; EC 7.6.2.2]
BkAM31D_03215: putative ABC transporter ATP-binding protein [K18887]
BkAM31D_03220: putative ABC transporter ATP-binding protein [K18888]
yheH_1 (BkAM31D_03105): putative multidrug resistance ABC transporter ATP-binding/permease protein YheH [K16012]
cydD (BkAM31D_03100): ATP-binding/permease protein CydD [K16013]
